L-proline degradation into L-glutamate in Zobellia amurskyensis

Class: Amino-acid degradation. Proteins placed by automatic annotation (unreviewed entries).

Sub-pathway: L-glutamate from L-proline
Step 2 of 2: L-glutamate gamma-semialdehyde dehydrogenase (EC 1.2.1.88). Genes: pruA (D9O36_19165, A0A7X2ZX26)
  L-glutamate 5-semialdehyde + NAD(+) + H2O = L-glutamate + NADH + 2 H(+) [RHEA:30235]
